Solute transport > primary active transport > ABC superfamily > ABC2 family > subfamily ABCG transporter
Durio zibethinus, MapMan bin assignment (PLAZA 5.0)

Identifier: 24.1.3.2.2
Parent bin: Solute transport > primary active transport > ABC superfamily > ABC2 family

Genes assigned to this bin (62):
- Duzib177G0564
- Duzib170G1142
- Duzib084G0552
- Duzib264G0969
- Duzib177G0025
- Duzib093G1824
- Duzib052G0609
- Duzib187G1633
- Duzib150G0585
- Duzib213G0416
- Duzib170G0003
- Duzib235G0653
- Duzib150G0835
- Duzib160G0489
- Duzib268G1320
- Duzib147G0799
- Duzib168G0508
- Duzib205G1136
- Duzib160G0619
- Duzib068G1279
- Duzib213G0961
- Duzib114G1012
- Duzib128G1926
- Duzib106G0309
- Duzib150G0165
- Duzib093G0068
- Duzib187G1390
- Duzib235G0926
- Duzib084G1201
- Duzib212G0109
- Duzib116G0251
- Duzib205G1633
- Duzib093G0592
- Duzib170G0379
- Duzib106G0914
- Duzib093G1437
- Duzib114G0423
- Duzib235G0209
- Duzib114G0393
- Duzib132G0340
- Duzib205G0134
- Duzib138G1108
- Duzib211G0545
- Duzib128G1358
- Duzib170G1123
- Duzib128G1168
- Duzib251G0778
- Duzib168G0947
- Duzib168G0252
- Duzib150G0102
- Duzib150G1258
- Duzib168G1763
- Duzib093G1150
- Duzib264G0175
- Duzib008G0002
- Duzib133G0240
- Duzib192G0795
- Duzib235G0271
- Duzib116G0282
- Duzib168G1227
- Duzib168G0829
- Duzib150G0838
